Pathway: Mismatch repair - Parolsenella catena
KEGG pathway pcat03430
Organism: Parolsenella catena (Prokaryotes > Bacteria > Actinomycetota > Parolsenella)
Projected from a reference pathway through KEGG orthologs, so not all of it need apply to this organism.
Class: Genetic Information Processing > Replication and repair

Genes
Pcatena_02930: hypothetical protein [K03657; EC 5.6.2.4]
helD (Pcatena_03680): ATP-dependent DNA helicase [K03657; EC 5.6.2.4]
xseA (Pcatena_08800): exodeoxyribonuclease VII large subunit [K03601; EC 3.1.11.6]
xseB (Pcatena_08790): exodeoxyribonuclease 7 small subunit [K03602; EC 3.1.11.6]
Pcatena_11270: hypothetical protein [K07462; EC 3.1.-.-]
Pcatena_00150: hypothetical protein [K03111]
dnaE (Pcatena_11370): DNA polymerase III subunit alpha [K02337; EC 2.7.7.7]
Pcatena_00020: DNA polymerase III subunit beta [K02338; EC 2.7.7.7]
Pcatena_01410: hypothetical protein [K02343; EC 2.7.7.7]
Pcatena_07460: DNA polymerase III subunit delta [K02340; EC 2.7.7.7]
holB (Pcatena_13020): DNA polymerase III subunit delta' [K02341; EC 2.7.7.7]
lig (Pcatena_03570): DNA ligase [K01972; EC 6.5.1.2]
